Methylamine degradation in Flavobacterium omnivorum

Class: One-carbon metabolism. Proteins placed by automatic annotation (unreviewed entries).

Other members. Genes: SAMN04488062_10216 (A0A1G7WSS6), SAMN04488062_10444 (A0A1G7ZFM0), SAMN04488062_12043 (A0A1G8H6P7)
